NADH dehydrogenase in Christiangramia forsetii KT0803

Genome GCF_000060345.1 (Bacteroidota); 1 of 15 orthologous groups present.

- NuoL, Membrane H+-translocase/NADH:ubiquinone oxidoreductase subunit 5 (chain L)/Multisubunit Na+/H+ antiporter, MnhA subunit (COG1009; EC 7.1.1.2): GFO_RS16760 (WP_011711392.1, 782 aa)
  a ubiquinone + NADH + 5 H(+)(in) = a ubiquinol + NAD(+) + 4 H(+)(out)
Not found in this genome: NuoB (COG0377), NuoD (COG0649), NuoK (COG0713), NuoA (COG0838), NuoJ (COG0839), NuoC (COG0852), NuoH (COG1005), NuoN (COG1007), NuoM (COG1008), NuoG (COG1034), NuoI (COG1143), NuoF (COG1894), NuoE (COG1905), NDUFA12 (COG3761)
